L-proline biosynthesis in Fusarium coffeatum

Class: Amino-acid biosynthesis. Proteins placed by automatic annotation (unreviewed entries).

Sub-pathway: L-glutamate 5-semialdehyde from L-glutamate
Step 2 of 2: glutamate-5-semialdehyde dehydrogenase (EC 1.2.1.41). Genes: FIESC28_06533 (A0A366RJK8)
  L-glutamate 5-semialdehyde + phosphate + NADP(+) = L-glutamyl 5-phosphate + NADPH + H(+) [RHEA:19541]

Sub-pathway: L-glutamate 5-semialdehyde from L-ornithine
Step 1 of 1: ornithine aminotransferase (EC 2.6.1.13). Genes: FIESC28_00472 (A0A366SBL9)
  a 2-oxocarboxylate + L-ornithine = L-glutamate 5-semialdehyde + an L-alpha-amino acid [RHEA:13877]

Sub-pathway: L-proline from L-glutamate 5-semialdehyde
Step 1 of 1: pyrroline-5-carboxylate reductase (EC 1.5.1.2). Genes: FIESC28_07735 (A0A366RBH8), FIESC28_07381 (A0A366RDY8)
  L-proline + NADP(+) = (S)-1-pyrroline-5-carboxylate + NADPH + 2 H(+) [RHEA:14109]
